L-histidine biosynthesis in Chytriomyces confervae

Class: Amino-acid biosynthesis. Proteins placed by automatic annotation (unreviewed entries).

Sub-pathway: L-histidine from 5-phospho-alpha-D-ribose 1-diphosphate
Step 1 of 9: ATP phosphoribosyltransferase (EC 2.4.2.17). Genes: HIS1 (CcCBS67573_g01252, A0A507FPR5)
  1-(5-phospho-beta-D-ribosyl)-ATP + diphosphate = 5-phospho-alpha-D-ribose 1-diphosphate + ATP [RHEA:18473]
Step 3 of 9: phosphoribosyl-AMP cyclohydrolase (EC 3.5.4.19); phosphoribosyl-ATP diphosphatase (EC 3.6.1.31); histidinol dehydrogenase (EC 1.1.1.23). Genes: CcCBS67573_g07420 (A0A507EU72)
  1-(5-phospho-beta-D-ribosyl)-5'-AMP + H2O = 1-(5-phospho-beta-D-ribosyl)-5-[(5-phospho-beta-D-ribosylamino)methylideneamino]imidazole-4-carboxamide [RHEA:20049]
  1-(5-phospho-beta-D-ribosyl)-ATP + H2O = 1-(5-phospho-beta-D-ribosyl)-5'-AMP + diphosphate + H(+) [RHEA:22828]
  L-histidinol + 2 NAD(+) + H2O = L-histidine + 2 NADH + 3 H(+) [RHEA:20641]
Step 4 of 9: 1-(5-phosphoribosyl)-5-[(5-phosphoribosylamino)methylideneamino]imidazole-4-carboxamide isomerase (EC 5.3.1.16). Genes: HIS6 (CcCBS67573_g01157, A0A507FQH9)
  1-(5-phospho-beta-D-ribosyl)-5-[(5-phospho-beta-D-ribosylamino)methylideneamino]imidazole-4-carboxamide = 5-[(5-phospho-1-deoxy-D-ribulos-1-ylimino)methylamino]-1-(5-phospho-beta-D-ribosyl)imidazole-4-carboxamide [RHEA:15469]
Step 5 of 9: imidazole glycerol-phosphate synthase (EC 4.3.2.10); glutaminase (EC 3.5.1.2). Genes: CcCBS67573_g07261 (A0A507EVT7)
  5-[(5-phospho-1-deoxy-D-ribulos-1-ylimino)methylamino]-1-(5-phospho-beta-D-ribosyl)imidazole-4-carboxamide + L-glutamine = D-erythro-1-(imidazol-4-yl)glycerol 3-phosphate + 5-amino-1-(5-phospho-beta-D-ribosyl)imidazole-4-carboxamide + L-glutamate + H(+) [RHEA:24793]
  L-glutamine + H2O = L-glutamate + NH4(+) [RHEA:15889]
Step 6 of 9: imidazoleglycerol-phosphate dehydratase (EC 4.2.1.19). Genes: HIS3 (CcCBS67573_g10490, A0A507CUG2), HIS3 (CcCBS67573_g06303, A0A507F6N4)
  D-erythro-1-(imidazol-4-yl)glycerol 3-phosphate = 3-(imidazol-4-yl)-2-oxopropyl phosphate + H2O [RHEA:11040]
Step 8 of 9: histidinol-phosphatase (EC 3.1.3.15). Genes: HIS2 (CcCBS67573_g09505, A0A507DV37), HIS2 (CcCBS67573_g05439, A0A507FAC9)
  L-histidinol phosphate + H2O = L-histidinol + phosphate [RHEA:14465]
